EMBL GEMs Legionella oakridgensis ATCC 33761 DSM 21215 ATCC 33761 DSM 21215 OR 10: Murein Recycling
Organism: Legionella oakridgensis ATCC 33761 DSM 21215 ATCC 33761 DSM 21215 OR 10
15 reactions and 9 genes.
The model file names no subsystems; reactions are grouped by the subsystem or pathway that their identifiers have in BiGG, VMH, KEGG or MetaCyc, so a group may be only a fragment of its pathway.

- H2O + Three disacharide linked murein units (tetrapeptide crosslinked tetrapeptide (A2pm->D-ala) & tetrapeptide corsslinked tetrapeptide (A2pm->D-ala)) (middle of chain) => Three disacharide linked murein units (tetrapeptide crosslinked tetrapeptide (A2pm->D-ala), one uncrosslinked tetrapaptide) (middle of chain) in the periplasm. Murein D,D-endopeptidase (murein4px4px4p) (periplasm), no gene assigned.
- Three disacharide linked murein units (tetrapeptide crosslinked tetrapeptide (A2pm->D-ala), one uncrosslinked tetrapaptide) (middle of chain) => N-Acetyl-D-glucosamine(anhydrous)N-Acetylmuramyl-tetrapeptide + Two disacharide linked murein units, tetrapeptide corsslinked tetrapeptide (A2pm->D-ala) (middle of chain) in the periplasm. Murein lytic transglycosylase (murein4px4p4p) (periplasm), encoded by WP_025385278.1 or WP_025385758.1 or WP_025386005.1.
- N-Acetyl-D-glucosamine(anhydrous)N-Acetylmuramyl-tetrapeptide + H2O => L-alanine-D-glutamate-meso-2,6-diaminoheptanedioate-D-alanine + N-Acetyl-D-glucosamine(anhydrous)N-Acetylmuramic acid in the periplasm. N-Acetyl-D-glucosamine(anhydrous)N-Acetylmuramyl-tetrapeptide amidase (periplasm), encoded by WP_025386540.1.
- ATP [cytosol] + H2O [cytosol] + L-alanine-D-glutamate-meso-2,6-diaminoheptanedioate-D-alanine [periplasm] => L-alanine-D-glutamate-meso-2,6-diaminoheptanedioate-D-alanine [cytosol] + ADP [cytosol] + H+ [cytosol] + Phosphate [cytosol]. Tetrapeptide (LalaDgluMdapDala) transport via ABC system (periplasm), no gene assigned.
- L-alanine-D-glutamate-meso-2,6-diaminoheptanedioate-D-alanine + ATP + UDP-N-acetylmuramate => ADP + H+ + Phosphate + UDP-N-acetylmuramoyl-L-alanyl-D-gamma-glutamyl-meso-2,6-diaminopimelate-D-alanine in the cytosol. UDP-N-acetylmuramate:L-alanyl-gamma-D-glutamyl-meso-diaminopimelate-D-alanine ligase, encoded by WP_042238908.1.
- H2O + UDP-N-acetylmuramoyl-L-alanyl-D-gamma-glutamyl-meso-2,6-diaminopimelate-D-alanine => D-Alanine + UDP-N-acetylmuramoyl-L-alanyl-D-gamma-glutamyl-meso-2,6-diaminopimelate in the cytosol. UDP-N-acetylmuramoyl-L-alanyl-D-gamma-glutamyl-meso-2,6-diaminopimelate-D-alanine L,D-carboxypeptidase, no gene assigned.
- H2O + Two disacharide linked murein units, tetrapeptide corsslinked tetrapeptide (A2pm->D-ala) (middle of chain) => Two linked disacharide tetrapeptide murein units (uncrosslinked, middle of chain) in the periplasm. Murein D,D-endopeptidase (murein4px4p) (periplasm), no gene assigned.
- Two linked disacharide tetrapeptide murein units (uncrosslinked, middle of chain) => 2 N-Acetyl-D-glucosamine(anhydrous)N-Acetylmuramyl-tetrapeptide in the periplasm. Murein lytic transglycosylase (murein4p4p) (periplasm), encoded by WP_025385278.1 or WP_025385758.1 or WP_025386005.1.
- H2O + Two disacharide linked murein units, tripeptide crosslinked tripeptide (A2pm->A2pm) (middle of chain) => Two linked disacharide tripeptide murein units (uncrosslinked, middle of chain) in the periplasm. Murein L,D-endopeptidase (murein3px3p) (periplasm), encoded by WP_025385454.1 or WP_025386527.1 or WP_042239346.1 or WP_042239362.1.
- Two linked disacharide tripeptide murein units (uncrosslinked, middle of chain) => 2 N-Acetyl-D-glucosamine(anhydrous)N-Acetylmuramyl-tripeptide in the periplasm. Murein lytic transglycosylase (murein3p3p) (periplasm), encoded by WP_025385278.1 or WP_025385758.1 or WP_025386005.1.
- N-Acetyl-D-glucosamine(anhydrous)N-Acetylmuramyl-tripeptide + H2O => L-alanine-D-glutamate-meso-2,6-diaminoheptanedioate + N-Acetyl-D-glucosamine(anhydrous)N-Acetylmuramic acid in the periplasm. N-Acetyl-D-glucosamine(anhydrous)N-Acetylmuramyl-tripeptide amidase (periplasm), encoded by WP_025386540.1.
- ATP [cytosol] + H2O [cytosol] + L-alanine-D-glutamate-meso-2,6-diaminoheptanedioate [periplasm] => L-alanine-D-glutamate-meso-2,6-diaminoheptanedioate [cytosol] + ADP [cytosol] + H+ [cytosol] + Phosphate [cytosol]. Tripeptide (LalaDgluMdap) transport via ABC system (periplasm), no gene assigned.
- L-alanine-D-glutamate-meso-2,6-diaminoheptanedioate + ATP + UDP-N-acetylmuramate => ADP + H+ + Phosphate + UDP-N-acetylmuramoyl-L-alanyl-D-gamma-glutamyl-meso-2,6-diaminopimelate in the cytosol. UDP-N-acetylmuramate:L-alanyl-gamma-D-glutamyl-meso-diaminopimelate ligase, encoded by WP_042238908.1.
- H2O + Two disacharide linked murein units, pentapeptide corsslinked tripeptide (A2pm->A2pm) (middle of chain) => Two linked disacharide pentapeptide and tripeptide murein units (uncrosslinked, middle of chain) in the periplasm. Murein L,D-endopeptidase (murein5px3p) (periplasm), encoded by WP_025385454.1 or WP_025386527.1 or WP_042239346.1 or WP_042239362.1.
- Two linked disacharide tetrapeptide and tripeptide murein units (uncrosslinked, middle of chain) => N-Acetyl-D-glucosamine(anhydrous)N-Acetylmuramyl-tripeptide + N-Acetyl-D-glucosamine(anhydrous)N-Acetylmuramyl-tetrapeptide in the periplasm. Murein lytic transglycosylase (murein4p3p) (periplasm), encoded by WP_025385278.1 or WP_025385758.1 or WP_025386005.1.